Glutathione metabolism in Streptomyces bathyalis

Class: Sulfur metabolism. Proteins placed by automatic annotation (unreviewed entries).

Member: gamma-glutamyltransferase (EC 2.3.2.2); glutathione gamma-glutamate hydrolase (EC 3.4.19.13). Genes: ggt (G4Z16_04960, A0A7T1T3R7)
  an N-terminal (5-L-glutamyl)-[peptide] + an alpha-amino acid = 5-L-glutamyl amino acid + an N-terminal L-alpha-aminoacyl-[peptide] [RHEA:23904]
  an S-substituted glutathione + H2O = an S-substituted L-cysteinylglycine + L-glutamate [RHEA:59468]
  glutathione + H2O = L-cysteinylglycine + L-glutamate [RHEA:28807]
